MapMan bin: Protein biosynthesis > ribosome biogenesis > large ribosomal subunit (LSU) > LSU processome > 60S ribosomal subunit cytoplasmic maturation > maturation factor (NSA2)
Species: Oryza alta
Database: MapMan bin assignment (PLAZA 5.0)
Identifier: 17.1.2.2.3.3
Parent bin: Protein biosynthesis > ribosome biogenesis > large ribosomal subunit (LSU) > LSU processome > 60S ribosomal subunit cytoplasmic maturation

Genes assigned to this bin (3):
- GWHGAZTO081157
- GWHGAZTO090916
- GWHGAZTO093014
